Thhalv10005423m.g targets
Eutrema salsugineum, PlantRegMap

Method: promoter scan with the factor's binding motif, no further support

Genes with the motif in their promoter (372):
Thhalv10000024m.g, Thhalv10000090m.g, Thhalv10000106m.g, Thhalv10000120m.g, Thhalv10000220m.g, Thhalv10000255m.g, Thhalv10000303m.g, Thhalv10000329m.g, Thhalv10000353m.g, Thhalv10000375m.g, Thhalv10000408m.g, Thhalv10000433m.g, Thhalv10000475m.g, Thhalv10000592m.g, Thhalv10000607m.g, Thhalv10000629m.g, Thhalv10000668m.g, Thhalv10000671m.g, Thhalv10000684m.g, Thhalv10000755m.g, Thhalv10000865m.g, Thhalv10000941m.g, Thhalv10000962m.g, Thhalv10000981m.g, Thhalv10001104m.g,
Thhalv10001165m.g, Thhalv10001190m.g, Thhalv10001287m.g, Thhalv10001303m.g, Thhalv10001404m.g, Thhalv10001467m.g, Thhalv10001658m.g, Thhalv10001676m.g, Thhalv10001707m.g, Thhalv10001816m.g, Thhalv10001818m.g, Thhalv10001926m.g, Thhalv10002033m.g, Thhalv10002138m.g, Thhalv10002234m.g, Thhalv10002424m.g, Thhalv10002611m.g, Thhalv10002662m.g, Thhalv10002663m.g, Thhalv10002674m.g, Thhalv10002757m.g, Thhalv10002771m.g, Thhalv10002792m.g, Thhalv10002832m.g, Thhalv10002850m.g,
Thhalv10003066m.g, Thhalv10003129m.g, Thhalv10003285m.g, Thhalv10003303m.g, Thhalv10003304m.g, Thhalv10003316m.g, Thhalv10003330m.g, Thhalv10003384m.g, Thhalv10003392m.g, Thhalv10003438m.g, Thhalv10003461m.g, Thhalv10003491m.g, Thhalv10003661m.g, Thhalv10003768m.g, Thhalv10003881m.g, Thhalv10003933m.g, Thhalv10003986m.g, Thhalv10004068m.g, Thhalv10004075m.g, Thhalv10004219m.g, Thhalv10004276m.g, Thhalv10004343m.g, Thhalv10004414m.g, Thhalv10004534m.g, Thhalv10004537m.g,
Thhalv10004668m.g, Thhalv10004715m.g, Thhalv10004785m.g, Thhalv10005264m.g, Thhalv10005338m.g, Thhalv10005348m.g, Thhalv10005358m.g, Thhalv10005411m.g, Thhalv10005421m.g, Thhalv10005531m.g, Thhalv10005618m.g, Thhalv10005619m.g, Thhalv10005631m.g, Thhalv10005648m.g, Thhalv10005828m.g, Thhalv10006019m.g, Thhalv10006308m.g, Thhalv10006314m.g, Thhalv10006319m.g, Thhalv10006402m.g, Thhalv10006866m.g, Thhalv10007075m.g, Thhalv10007090m.g, Thhalv10007197m.g, Thhalv10007226m.g,
Thhalv10007270m.g, Thhalv10007300m.g, Thhalv10007476m.g, Thhalv10007614m.g, Thhalv10007924m.g, Thhalv10008161m.g, Thhalv10008203m.g, Thhalv10008406m.g, Thhalv10008480m.g, Thhalv10008691m.g, Thhalv10008803m.g, Thhalv10008843m.g, Thhalv10008848m.g, Thhalv10008870m.g, Thhalv10008898m.g, Thhalv10008937m.g, Thhalv10008956m.g, Thhalv10009380m.g, Thhalv10009480m.g, Thhalv10009566m.g, Thhalv10009567m.g, Thhalv10009704m.g, Thhalv10009766m.g, Thhalv10009786m.g, Thhalv10009818m.g,
Thhalv10010080m.g, Thhalv10010082m.g, Thhalv10010120m.g, Thhalv10010159m.g, Thhalv10010221m.g, Thhalv10010237m.g, Thhalv10010245m.g, Thhalv10010399m.g, Thhalv10010408m.g, Thhalv10010535m.g, Thhalv10010540m.g, Thhalv10010607m.g, Thhalv10010954m.g, Thhalv10011107m.g, Thhalv10011127m.g, Thhalv10011131m.g, Thhalv10011176m.g, Thhalv10011206m.g, Thhalv10011264m.g, Thhalv10011315m.g, Thhalv10011387m.g, Thhalv10011507m.g, Thhalv10011806m.g, Thhalv10011893m.g, Thhalv10011973m.g,
Thhalv10012038m.g, Thhalv10012047m.g, Thhalv10012146m.g, Thhalv10012222m.g, Thhalv10012406m.g, Thhalv10012720m.g, Thhalv10012949m.g, Thhalv10012968m.g, Thhalv10013255m.g, Thhalv10013256m.g, Thhalv10013289m.g, Thhalv10013322m.g, Thhalv10013376m.g, Thhalv10013417m.g, Thhalv10013448m.g, Thhalv10013539m.g, Thhalv10013550m.g, Thhalv10013645m.g, Thhalv10013798m.g, Thhalv10013835m.g, Thhalv10013999m.g, Thhalv10014051m.g, Thhalv10014266m.g, Thhalv10014333m.g, Thhalv10014417m.g,
Thhalv10014434m.g, Thhalv10014536m.g, Thhalv10014596m.g, Thhalv10014635m.g, Thhalv10014710m.g, Thhalv10014825m.g, Thhalv10014897m.g, Thhalv10014997m.g, Thhalv10015020m.g, Thhalv10015202m.g, Thhalv10015297m.g, Thhalv10015326m.g, Thhalv10015334m.g, Thhalv10015341m.g, Thhalv10015354m.g, Thhalv10015409m.g, Thhalv10015420m.g, Thhalv10015496m.g, Thhalv10015520m.g, Thhalv10015537m.g, Thhalv10015653m.g, Thhalv10015678m.g, Thhalv10015758m.g, Thhalv10015814m.g, Thhalv10015838m.g,
Thhalv10015996m.g, Thhalv10016005m.g, Thhalv10016257m.g, Thhalv10016266m.g, Thhalv10016366m.g, Thhalv10016373m.g, Thhalv10016377m.g, Thhalv10016490m.g, Thhalv10016509m.g, Thhalv10016569m.g, Thhalv10016596m.g, Thhalv10016688m.g, Thhalv10016729m.g, Thhalv10016750m.g, Thhalv10016770m.g, Thhalv10016968m.g, Thhalv10017144m.g, Thhalv10017215m.g, Thhalv10017370m.g, Thhalv10017423m.g, Thhalv10017540m.g, Thhalv10017606m.g, Thhalv10017745m.g, Thhalv10017787m.g, Thhalv10017857m.g,
Thhalv10017890m.g, Thhalv10017923m.g, Thhalv10018151m.g, Thhalv10018211m.g, Thhalv10018351m.g, Thhalv10018496m.g, Thhalv10018604m.g, Thhalv10018689m.g, Thhalv10018769m.g, Thhalv10018814m.g, Thhalv10018947m.g, Thhalv10019083m.g, Thhalv10019390m.g, Thhalv10019505m.g, Thhalv10019527m.g, Thhalv10019553m.g, Thhalv10019580m.g, Thhalv10019589m.g, Thhalv10019663m.g, Thhalv10019829m.g, Thhalv10020076m.g, Thhalv10020123m.g, Thhalv10020199m.g, Thhalv10020379m.g, Thhalv10020526m.g,
Thhalv10020560m.g, Thhalv10020660m.g, Thhalv10020689m.g, Thhalv10020717m.g, Thhalv10020720m.g, Thhalv10020730m.g, Thhalv10020817m.g, Thhalv10020859m.g, Thhalv10021064m.g, Thhalv10021071m.g, Thhalv10021208m.g, Thhalv10021391m.g, Thhalv10021552m.g, Thhalv10021588m.g, Thhalv10021662m.g, Thhalv10021760m.g, Thhalv10021915m.g, Thhalv10022086m.g, Thhalv10022147m.g, Thhalv10022163m.g, Thhalv10022262m.g, Thhalv10022343m.g, Thhalv10022346m.g, Thhalv10022374m.g, Thhalv10022464m.g,
Thhalv10022662m.g, Thhalv10022763m.g, Thhalv10022771m.g, Thhalv10022852m.g, Thhalv10022947m.g, Thhalv10022957m.g, Thhalv10022962m.g, Thhalv10022969m.g, Thhalv10022994m.g, Thhalv10023037m.g, Thhalv10023054m.g, Thhalv10023055m.g, Thhalv10023075m.g, Thhalv10023238m.g, Thhalv10023251m.g, Thhalv10023347m.g, Thhalv10023374m.g, Thhalv10023518m.g, Thhalv10023523m.g, Thhalv10023712m.g, Thhalv10023892m.g, Thhalv10023896m.g, Thhalv10023929m.g, Thhalv10024040m.g, Thhalv10024044m.g,
Thhalv10024278m.g, Thhalv10024530m.g, Thhalv10024616m.g, Thhalv10024670m.g, Thhalv10024706m.g, Thhalv10024822m.g, Thhalv10024844m.g, Thhalv10024869m.g, Thhalv10024927m.g, Thhalv10025105m.g, Thhalv10025182m.g, Thhalv10025227m.g, Thhalv10025386m.g, Thhalv10025432m.g, Thhalv10025443m.g, Thhalv10025458m.g, Thhalv10025773m.g, Thhalv10026110m.g, Thhalv10026128m.g, Thhalv10026196m.g, Thhalv10026223m.g, Thhalv10026310m.g, Thhalv10026346m.g, Thhalv10026496m.g, Thhalv10026596m.g,
Thhalv10026639m.g, Thhalv10026763m.g, Thhalv10026789m.g, Thhalv10026890m.g, Thhalv10026916m.g, Thhalv10026924m.g, Thhalv10026964m.g, Thhalv10027031m.g, Thhalv10027129m.g, Thhalv10027156m.g, Thhalv10027241m.g, Thhalv10027293m.g, Thhalv10027406m.g, Thhalv10027515m.g, Thhalv10027597m.g, Thhalv10027602m.g, Thhalv10027719m.g, Thhalv10027842m.g, Thhalv10027970m.g, Thhalv10028031m.g, Thhalv10028050m.g, Thhalv10028069m.g, Thhalv10028308m.g, Thhalv10028323m.g, Thhalv10028352m.g,
Thhalv10028458m.g, Thhalv10028578m.g, Thhalv10028633m.g, Thhalv10028646m.g, Thhalv10028709m.g, Thhalv10028819m.g, Thhalv10028882m.g, Thhalv10028948m.g, Thhalv10029031m.g, Thhalv10029096m.g, Thhalv10029107m.g, Thhalv10029128m.g, Thhalv10029199m.g, Thhalv10029216m.g, Thhalv10029233m.g, Thhalv10029236m.g, Thhalv10029267m.g, Thhalv10029281m.g, Thhalv10029331m.g, Thhalv10029383m.g, Thhalv10029437m.g, Thhalv10029498m.g
